Organism: Populus trichocarpa
Source: MapMan bin assignment (PLAZA 5.0)

Genes assigned to this bin (1):
- LOC7472594 (protein CHLORORESPIRATORY REDUCTION 7, chloroplastic)

MapMan bin: Photosynthesis > photophosphorylation > chlororespiration > NADH dehydrogenase-like (NDH) complex > assembly and maintenance > assembly factor (CRR7)
Identifier: 1.1.8.1.6.6
Parent bin: Photosynthesis > photophosphorylation > chlororespiration > NADH dehydrogenase-like (NDH) complex > assembly and maintenance
